Organism: Planococcus plakortidis. Proteins placed by automatic annotation (unreviewed entries).

Sub-pathway: iminoaspartate from L-aspartate (dehydrogenase route)
Step 1 of 1: aspartate dehydrogenase (EC 1.4.1.21). Genes: nadX (BBI15_15490, A0A1C7ECR9)
  L-aspartate + NADP(+) + H2O = oxaloacetate + NH4(+) + NADPH + H(+) [RHEA:11784]
  L-aspartate + NAD(+) + H2O = oxaloacetate + NH4(+) + NADH + H(+) [RHEA:11788]

Sub-pathway: iminoaspartate from L-aspartate (oxidase route)
Step 1 of 1: L-aspartate oxidase (EC 1.4.3.16). Genes: BBI15_15720 (A0A1C7EDT1)
  L-aspartate + O2 = iminosuccinate + H2O2 [RHEA:25876]

Sub-pathway: nicotinate D-ribonucleotide from nicotinate
Step 1 of 1: nicotinate phosphoribosyltransferase (EC 6.3.4.21). Genes: BBI15_00225 (A0A1C7E494)
  5-phospho-alpha-D-ribose 1-diphosphate + nicotinate + ATP + H2O = nicotinate beta-D-ribonucleotide + ADP + phosphate + diphosphate [RHEA:36163]

Sub-pathway: quinolinate from L-kynurenine
Step 2 of 3: kynureninase (EC 3.7.1.3). Genes: kynU (BBI15_00920, A0A1C7E4Z5)
  3-hydroxy-L-kynurenine + H2O = 3-hydroxyanthranilate + L-alanine + H(+) [RHEA:25143]
  L-kynurenine + H2O = anthranilate + L-alanine + H(+) [RHEA:16813]

Sub-pathway: quinolinate from iminoaspartate
Step 1 of 1: quinolinate synthase (EC 2.5.1.72). Genes: nadA (BBI15_15730, A0A1C7EC22)
  iminosuccinate + dihydroxyacetone phosphate = quinolinate + phosphate + 2 H2O + H(+) [RHEA:25888]

Sub-pathway: nicotinate D-ribonucleotide from quinolinate
Step 1 of 1: nicotinate-nucleotide diphosphorylase (carboxylating) (EC 2.4.2.19). Genes: BBI15_15725 (A0A1C7EC02)
  nicotinate beta-D-ribonucleotide + CO2 + diphosphate = quinolinate + 5-phospho-alpha-D-ribose 1-diphosphate + 2 H(+) [RHEA:12733]

Sub-pathway: deamido-NAD(+) from nicotinate D-ribonucleotide
Step 1 of 1: nicotinate-nucleotide adenylyltransferase (EC 2.7.7.18). Genes: nadD (BBI15_02995, A0A1C7ED86)
  nicotinate beta-D-ribonucleotide + ATP + H(+) = deamido-NAD(+) + diphosphate [RHEA:22860]

Sub-pathway: NAD(+) from deamido-NAD(+) (ammonia route)
Step 1 of 1: NAD(+) synthase (EC 6.3.1.5). Genes: nadE (BBI15_00230, A0A1C7E538)
  deamido-NAD(+) + NH4(+) + ATP = AMP + diphosphate + NAD(+) + H(+) [RHEA:21188]

Pathway: NAD(+) biosynthesis (cofactor biosynthesis) in Planococcus plakortidis.
